Glutathione metabolism in Streptomyces aurantiacus

Class: Sulfur metabolism. Proteins placed by automatic annotation (unreviewed entries).

Member: glutathione gamma-glutamate hydrolase (EC 3.4.19.13); gamma-glutamyltransferase (EC 2.3.2.2). Genes: GCM10017557_14700 (A0A7G1NVW6)
  glutathione + H2O = L-cysteinylglycine + L-glutamate [RHEA:28807]
  an S-substituted glutathione + H2O = an S-substituted L-cysteinylglycine + L-glutamate [RHEA:59468]
  an N-terminal (5-L-glutamyl)-[peptide] + an alpha-amino acid = 5-L-glutamyl amino acid + an N-terminal L-alpha-aminoacyl-[peptide] [RHEA:23904]
